Organism: Beta vulgaris subsp. vulgaris
Source: MapMan bin assignment (MapMan store resource 534)

Subgroup 1 (1):
bv9_203280_fsme

Subgroup 2 (2):
bv1_002370_giok, bv1_019140_ocak

Subgroup 3 (1):
bv5_111630_mdef

Subgroup 4 (1):
bv7_174050_ymfq

MapMan bin: Protein modification > lipidation > Cys-linked S-acylation > group-B protein S-acyltransferase activities
Identifier: 18.3.3.2
Parent bin: Protein modification > lipidation > Cys-linked S-acylation
Child terms with annotated genes: Protein modification > lipidation > Cys-linked S-acylation > group-B protein S-acyltransferase activities > protein S-acyltransferase (PAT11) (1); Protein modification > lipidation > Cys-linked S-acylation > group-B protein S-acyltransferase activities > protein S-acyltransferase (PAT12-14) (2); Protein modification > lipidation > Cys-linked S-acylation > group-B protein S-acyltransferase activities > protein S-acyltransferase (PAT15/16) (1); Protein modification > lipidation > Cys-linked S-acylation > group-B protein S-acyltransferase activities > protein S-acyltransferase (1)
